UDP-N-acetyl-alpha-D-glucosamine biosynthesis in Oceanospirillum multiglobuliferum

Class: Nucleotide-sugar biosynthesis. Proteins placed by automatic annotation (unreviewed entries).

Sub-pathway: UDP-N-acetyl-alpha-D-glucosamine from N-acetyl-alpha-D-glucosamine 1-phosphate
Step 1 of 1: UDP-N-acetylglucosamine diphosphorylase (EC 2.7.7.23); glucosamine-1-phosphate N-acetyltransferase (EC 2.3.1.157). Genes: glmU (BTE48_07195, A0A1T4NUD4)
  N-acetyl-alpha-D-glucosamine 1-phosphate + UTP + H(+) = UDP-N-acetyl-alpha-D-glucosamine + diphosphate [RHEA:13509]
  alpha-D-glucosamine 1-phosphate + acetyl-CoA = N-acetyl-alpha-D-glucosamine 1-phosphate + CoA + H(+) [RHEA:13725]
